A KEGG organism pathway
Organism: Naegleria gruberi (Eukaryotes > Protists > Heterolobosea > Tetramitia)
Projected from a reference pathway through KEGG orthologs, so not all of it need apply to this organism.

Reaction sequence 1 (genes listed for only part of it)
1. Propanoyl-CoA <=> Propenoyl-CoA. Propanoyl-CoA + Oxygen <=> Propenoyl-CoA + Hydrogen peroxide (R12356, EC 1.3.3.6). Catalysed by acyl-CoA oxidase: NAEGRDRAFT_33525, NAEGRDRAFT_44734, NAEGRDRAFT_58461, NAEGRDRAFT_79487, NAEGRDRAFT_80281, NAEGRDRAFT_81061, NAEGRDRAFT_81478.
2. Propenoyl-CoA <=> 3-Hydroxypropionyl-CoA. Reaction R03045. No gene is listed for this step.
3. 3-Hydroxypropionyl-CoA => 3-Hydroxypropanoate. 3-Hydroxypropanoate + CoA <=> 3-Hydroxypropionyl-CoA + H2O (R03158, EC 3.1.2.4). Catalysed by 3-hydroxyisobutyryl-CoA hydrolase: NAEGRDRAFT_2273, NAEGRDRAFT_47262.
4. 3-Hydroxypropanoate <=> 3-Oxopropanoate. Reaction R01608. No gene is listed for this step.
5. 3-Oxopropanoate => Acetyl-CoA. 3-Oxopropanoate + CoA + NAD+ <=> Acetyl-CoA + CO2 + NADH + H+ (R00705, EC 1.2.1.18, 1.2.1.27). Catalysed by malonate-semialdehyde dehydrogenase (acetylating) / methylmalonate-semialdehyde dehydrogenase: NAEGRDRAFT_35098. Alternatively: 3-Oxopropanoate + CoA + NADP+ <=> Acetyl-CoA + CO2 + NADPH + H+ (R00706, EC 1.2.1.18). Catalysed by malonate-semialdehyde dehydrogenase (acetylating) / methylmalonate-semialdehyde dehydrogenase: NAEGRDRAFT_35098.

Reaction sequence 2 (genes listed for only part of it)
1. Propanoyl-CoA => (S)-Methylmalonyl-CoA. ATP + Propanoyl-CoA + HCO3- <=> ADP + Orthophosphate + (S)-Methylmalonyl-CoA (R01859, EC 6.4.1.3). Catalysed by propionyl-CoA carboxylase alpha subunit: NAEGRDRAFT_78395; propionyl-CoA carboxylase beta subunit: NAEGRDRAFT_52866.
2. (S)-Methylmalonyl-CoA <=> (R)-Methylmalonyl-CoA. Reaction R02765. No gene is listed for this step.
3. (R)-Methylmalonyl-CoA <=> Succinyl-CoA (R00833, EC 5.4.99.2). Catalysed by methylmalonyl-CoA mutase: NAEGRDRAFT_34632.

Further reactions
Propanoyl-CoA <=> Propionyladenylate. Propionyladenylate + CoA <=> AMP + Propanoyl-CoA (R00926, EC 6.2.1.1). Catalysed by acetyl-CoA synthetase: NAEGRDRAFT_35145.
Propionyladenylate <=> Propanoate. ATP + Propanoate <=> Diphosphate + Propionyladenylate (R01354, EC 6.2.1.1). Catalysed by acetyl-CoA synthetase: NAEGRDRAFT_35145.
Thiamin diphosphate + 2-Oxobutanoate => 2-(alpha-Hydroxypropyl)thiamine diphosphate. 2-Oxobutanoate + Thiamin diphosphate <=> 2-(alpha-Hydroxypropyl)thiamine diphosphate + CO2 (R10996, EC 1.2.4.4). Catalysed by 2-oxoisovalerate dehydrogenase E1 component subunit alpha: NAEGRDRAFT_73427; 2-oxoisovalerate dehydrogenase E1 component subunit beta: NAEGRDRAFT_60828.
2-(alpha-Hydroxypropyl)thiamine diphosphate + Enzyme N6-(lipoyl)lysine <=> Enzyme N6-(S-propyldihydrolipoyl)lysine + Thiamin diphosphate (R10997, EC 1.2.4.4). Catalysed by 2-oxoisovalerate dehydrogenase E1 component subunit alpha: NAEGRDRAFT_73427; 2-oxoisovalerate dehydrogenase E1 component subunit beta: NAEGRDRAFT_60828.
Enzyme N6-(S-propyldihydrolipoyl)lysine => Enzyme N6-(dihydrolipoyl)lysine + Propanoyl-CoA. Propanoyl-CoA + Enzyme N6-(dihydrolipoyl)lysine <=> CoA + Enzyme N6-(S-propyldihydrolipoyl)lysine (R10998, EC 2.3.1.168). Catalysed by 2-oxoisovalerate dehydrogenase E2 component (dihydrolipoyl transacylase): NAEGRDRAFT_78509.
Enzyme N6-(dihydrolipoyl)lysine => Enzyme N6-(lipoyl)lysine. Enzyme N6-(dihydrolipoyl)lysine + NAD+ <=> Enzyme N6-(lipoyl)lysine + NADH + H+ (R07618, EC 1.8.1.4). Catalysed by dihydrolipoyl dehydrogenase: NAEGRDRAFT_38237.
beta-Alanine <=> 3-Oxopropanoate. beta-Alanine + 2-Oxoglutarate <=> 3-Oxopropanoate + L-Glutamate (R00908, EC 2.6.1.19). Catalysed by 4-aminobutyrate aminotransferase / (S)-3-amino-2-methylpropionate transaminase: NAEGRDRAFT_37208.
Acetyl-CoA => Malonyl-CoA. ATP + Acetyl-CoA + HCO3- <=> ADP + Orthophosphate + Malonyl-CoA (R00742, EC 6.4.1.2). Catalysed by acetyl-CoA carboxylase / biotin carboxylase 1: NAEGRDRAFT_59984.
Malonyl-CoA => Acetyl-CoA. Malonyl-CoA <=> Acetyl-CoA + CO2 (R00233, EC 4.1.1.9). Catalysed by malonyl-CoA decarboxylase: NAEGRDRAFT_76065.
(S)-Methylmalonate semialdehyde => Propanoyl-CoA. (S)-Methylmalonate semialdehyde + CoA + NAD+ <=> Propanoyl-CoA + CO2 + NADH + H+ (R00935, EC 1.2.1.27). Catalysed by malonate-semialdehyde dehydrogenase (acetylating) / methylmalonate-semialdehyde dehydrogenase: NAEGRDRAFT_35098.
Succinate <=> Succinyl-CoA. GTP + Succinate + CoA <=> GDP + Orthophosphate + Succinyl-CoA (R00432, EC 6.2.1.4). Catalysed by succinyl-CoA synthetase alpha subunit: NAEGRDRAFT_29455; succinyl-CoA synthetase beta subunit: NAEGRDRAFT_76494, NAEGRDRAFT_79109, NAEGRDRAFT_83245.

Name of this pathway: Propanoate metabolism - Naegleria gruberi
KEGG pathway ngr00640
Class: Metabolism > Carbohydrate metabolism
